Organism: Vanilla planifolia
Source: MapMan bin assignment (PLAZA 5.0)

Genes assigned to this bin (1):
- HPP92_022974

MapMan bin: Protein modification > glycosylation > N-linked glycosylation > oligosaccharyl transferase (OST) complex > component STT3
Identifier: 18.1.1.5.7
Parent bin: Protein modification > glycosylation > N-linked glycosylation > oligosaccharyl transferase (OST) complex
